One subsystem of EMBL GEMs Verrucosispora sediminis CGMCC 4 3550, a genome-scale metabolic model of Verrucosispora sediminis CGMCC 4 3550: 16 reactions and 18 genes.
The model file names no subsystems; reactions are grouped by the subsystem or pathway that their identifiers have in BiGG, VMH, KEGG or MetaCyc, so a group may be only a fragment of its pathway.

- Allantoate + H2O <=> (-)-Ureidoglycolate + Urea in the cytosol. Allantoate amidinohydrolase  reversible (EC 3.5.3.4), encoded by WP_093401908.1.
- ATP + Alpha-D-Ribose 5-phosphate <=> AMP + H+ + 5-Phospho-alpha-D-ribose 1-diphosphate in the cytosol. Phosphoribosylpyrophosphate synthetase (EC 2.7.6.1), encoded by WP_093408215.1.
- ATP + 5-Phospho-alpha-D-ribose 1-diphosphate => Diphosphate + 1-(5-Phosphoribosyl)-ATP in the cytosol. ATP phosphoribosyltransferase (EC 2.4.2.17), encoded by WP_093404277.1.
- H2O + 1-(5-Phosphoribosyl)-ATP => H+ + Diphosphate + 1-(5-Phosphoribosyl)-AMP in the cytosol. Phosphoribosyl-ATP pyrophosphatase (EC 3.6.1.31), encoded by WP_093404279.1.
- H2O + 1-(5-Phosphoribosyl)-AMP => 1-(5-Phosphoribosyl)-5-[(5-phosphoribosylamino)methylideneamino]imidazole-4-carboxamide in the cytosol. Phosphoribosyl-AMP cyclohydrolase (EC 3.5.4.19), encoded by WP_093401624.1.
- 1-(5-Phosphoribosyl)-5-[(5-phosphoribosylamino)methylideneamino]imidazole-4-carboxamide <=> 5-[(5-phospho-1-deoxyribulos-1-ylamino)methylideneamino]-1-(5-phosphoribosyl)imidazole-4-carboxamide in the cytosol. 1-(5-phosphoribosyl)-5-[(5-phosphoribosylamino)methylideneamino)imidazole-4-carboxamide isomerase (EC 5.3.1.16), encoded by WP_093401543.1.
- L-Glutamine + 5-[(5-phospho-1-deoxyribulos-1-ylamino)methylideneamino]-1-(5-phosphoribosyl)imidazole-4-carboxamide => 5-Amino-1-(5-Phospho-D-ribosyl)imidazole-4-carboxamide + D-erythro-1-(Imidazol-4-yl)glycerol 3-phosphate + L-Glutamate + H+ in the cytosol. Imidazole-glycerol-3-phosphate synthase (EC 4.1.3.-), encoded by WP_093401541.1.
- D-erythro-1-(Imidazol-4-yl)glycerol 3-phosphate => H2O + 3-(Imidazol-4-yl)-2-oxopropyl phosphate in the cytosol. Imidazoleglycerol-phosphate dehydratase (EC 4.2.1.19), encoded by WP_093401547.1.
- L-Glutamate + 3-(Imidazol-4-yl)-2-oxopropyl phosphate => 2-Oxoglutarate + L-Histidinol phosphate in the cytosol. Histidinol-phosphate transaminase (EC 2.6.1.9), encoded by WP_093401548.1 or WP_093403287.1 or WP_093408904.1 or WP_093410440.1.
- H2O + L-Histidinol phosphate => L-Histidinol + Phosphate in the cytosol. Histidinol-phosphatase (EC 3.1.3.15), encoded by WP_093405194.1.
- H2O + L-Histidinol + 2 Nicotinamide adenine dinucleotide => 3 H+ + L-Histidine + 2 Nicotinamide adenine dinucleotide - reduced in the cytosol. Histidinol dehydrogenase (EC 1.1.1.23), encoded by WP_093401549.1.
- L-Histidine => Ammonium + Urocanate in the cytosol. Histidase r (EC 4.3.1.3), encoded by WP_093401911.1.
- H2O + Urocanate => 4-Imidazolone-5-propanoate in the cytosol. Urocanase (EC 4.2.1.49), encoded by WP_093401907.1.
- H2O + 4-Imidazolone-5-propanoate => H+ + N-Formimidoyl-L-glutamate in the cytosol. Imidazolonepropionase (EC 3.5.2.7), encoded by WP_093401910.1.
- 2 H+ + H2O + N-Formimidoyl-L-glutamate => Ammonia + N-Formyl-L-glutamate in the cytosol. FORGLUIH (EC 3.5.3.13), encoded by WP_093401909.1.
- H2O + N-Formyl-L-glutamate => Formate + L-Glutamate + 2 H+ in the cytosol. N-Formyl-L-glutamate amidohydrolase (EC 3.5.1.68), no gene assigned.

Genes: WP_093401908.1, WP_093404277.1, WP_093401909.1, WP_093401911.1, WP_093401549.1, WP_093405194.1, WP_093401548.1, WP_093403287.1, WP_093408904.1, WP_093410440.1, WP_093401541.1, WP_093401547.1, WP_093401910.1, WP_093401624.1, WP_093404279.1, WP_093401543.1, WP_093408215.1, WP_093401907.1

Subsystem: Histidine metabolism